Tricarboxylic acid cycle in Erythranthe guttata

Class: Carbohydrate metabolism. Proteins placed by automatic annotation (unreviewed entries).

Sub-pathway: succinate from succinyl-CoA (ligase route)
Step 1 of 1: succinate--CoA ligase (ADP-forming) (EC 6.2.1.5). Genes: MIMGU_mgv1a007036mg (A0A022PR49), MIMGU_mgv1a009825mg (A0A022PWL2), MIMGU_mgv1a012075mg (A0A022S365), MIMGU_mgv1a007042mg (A0A022S3E1)
  succinate + ATP + CoA = succinyl-CoA + ADP + phosphate [RHEA:17661]

Sub-pathway: fumarate from succinate (eukaryal route)
Step 1 of 1: succinate dehydrogenase (EC 1.3.5.1). Genes: MIMGU_mgv1a020566mg (A0A022Q5S2), MIMGU_mgv1a011509mg (A0A022R576), MIMGU_mgv1a011661mg (A0A022RYQ2)
  a quinone + succinate = fumarate + a quinol [RHEA:40523]
